# Phosphonate and phosphinate metabolism - Marivita sp. tig00000067
KEGG pathway matg00440
Organism: Marivita sp. tig00000067 (Prokaryotes > Bacteria > Alphaproteobacteria > Marivita)
Derived from the reference map by orthology, which does not show that the pathway is active here.
Class: Metabolism > Metabolism of other amino acids

Reactions
Phosphonoacetaldehyde => Phosphonoacetate. Phosphonoacetaldehyde + NAD+ + H2O <=> Phosphonoacetate + NADH + H+ (R04251, EC 1.2.1.-). Catalysed by phosphonoacetaldehyde dehydrogenase: phnY (ACMVPR_18290).
Phosphonoacetate => Acetate. Phosphonoacetate + H2O <=> Acetate + Orthophosphate (R00318, EC 3.11.1.2). Catalysed by phosphonoacetate hydrolase: phnA (ACMVPR_18295).
Methylphosphonate => alpha-D-Ribose 1-methylphosphonate 5-triphosphate. ATP + Methylphosphonate <=> alpha-D-Ribose 1-methylphosphonate 5-triphosphate + Adenine (R10185, EC 2.7.8.37). Catalysed by alpha-D-ribose 1-methylphosphonate 5-triphosphate synthase subunit PhnL: ACMVPR_09410, phnL (ACMVPR_11530); alpha-D-ribose 1-methylphosphonate 5-triphosphate synthase subunit PhnI: ACMVPR_09425, ACMVPR_11500; alpha-D-ribose 1-methylphosphonate 5-triphosphate synthase subunit PhnH: phnH (ACMVPR_09430), phnH (ACMVPR_11495); alpha-D-ribose 1-methylphosphonate 5-triphosphate synthase subunit PhnG: ACMVPR_09435, phnG (ACMVPR_11490).
alpha-D-Ribose 1-methylphosphonate 5-triphosphate => alpha-D-Ribose 1-methylphosphonate 5-phosphate. alpha-D-Ribose 1-methylphosphonate 5-triphosphate + H2O <=> alpha-D-Ribose 1-methylphosphonate 5-phosphate + Diphosphate (R10186, EC 3.6.1.63). Catalysed by alpha-D-ribose 1-methylphosphonate 5-triphosphate diphosphatase: ACMVPR_08610, ACMVPR_09405, ACMVPR_11545, ACMVPR_20155.
alpha-D-Ribose 1-methylphosphonate 5-phosphate => Methane + alpha-D-Ribose 1,2-cyclic phosphate 5-phosphate. alpha-D-Ribose 1-methylphosphonate 5-phosphate + S-Adenosyl-L-methionine + Reduced acceptor <=> alpha-D-Ribose 1,2-cyclic phosphate 5-phosphate + Methane + L-Methionine + 5'-Deoxyadenosine + Acceptor (R10204, EC 4.7.1.1). Catalysed by alpha-D-ribose 1-methylphosphonate 5-phosphate C-P lyase: ACMVPR_09420, ACMVPR_11520.
alpha-D-Ribose 1,2-cyclic phosphate 5-phosphate => D-Ribose 1,5-bisphosphate. alpha-D-Ribose 1,2-cyclic phosphate 5-phosphate + H2O <=> D-Ribose 1,5-bisphosphate (R10205, EC 3.1.4.55). Catalysed by phosphoribosyl 1,2-cyclic phosphate phosphodiesterase: ACMVPR_10650.
(1R)-(2-Amino-1-hydroxyethyl)phosphonate => Phosphonoacetaldehyde. (1R)-(2-Amino-1-hydroxyethyl)phosphonate <=> Phosphonoacetaldehyde + Ammonia (R13195, EC 4.3.1.33). Catalysed by (R)-1-hydroxy-2-aminoethylphosphonate ammonia-lyase: ACMVPR_18280.
